L-threonine biosynthesis in Corynebacterium aquilae DSM 44791

Class: Amino-acid biosynthesis. Proteins placed by automatic annotation (unreviewed entries).

Sub-pathway: L-threonine from L-aspartate
Step 1 of 5: aspartate kinase (EC 2.7.2.4). Genes: CAQU_00740 (A0A1L7CDH2)
  L-aspartate + ATP = 4-phospho-L-aspartate + ADP [RHEA:23776]
Step 2 of 5: aspartate-semialdehyde dehydrogenase (EC 1.2.1.11). Genes: asd (CAQU_00755, A0A1L7CDF6)
  L-aspartate 4-semialdehyde + phosphate + NADP(+) = 4-phospho-L-aspartate + NADPH + H(+) [RHEA:24284]
Step 3 of 5: homoserine dehydrogenase (EC 1.1.1.3). Genes: CAQU_05115 (A0A1L7CFD4)
  L-homoserine + NAD(+) = L-aspartate 4-semialdehyde + NADH + H(+) [RHEA:15757]
  L-homoserine + NADP(+) = L-aspartate 4-semialdehyde + NADPH + H(+) [RHEA:15761]
Step 4 of 5: homoserine kinase (EC 2.7.1.39). Genes: thrB (CAQU_05125, A0A1L7CF86)
  L-homoserine + ATP = O-phospho-L-homoserine + ADP + H(+) [RHEA:13985]
Step 5 of 5: threonine synthase (EC 4.2.3.1). Genes: CAQU_05120 (A0A1L7CFB5)
  O-phospho-L-homoserine + H2O = L-threonine + phosphate [RHEA:10840]
